Organism: Burkholderia mayonis. Proteins placed by automatic annotation (unreviewed entries).

Member: cytochrome-c oxidase (EC 7.1.1.9). Genes: WS70_15175 (A0A1B4FH73)
  4 Fe(II)-[cytochrome c] + O2 + 8 H(+)(in) = 4 Fe(III)-[cytochrome c] + 2 H2O + 4 H(+)(out) [RHEA:11436]

Pathway: oxidative phosphorylation (energy metabolism) in Burkholderia mayonis.
